hydroxylated fatty acid biosynthesis (plants) in Fistulifera solaris
Subsystem of 16bestgem Fistulifera solaris, a genome-scale metabolic model of Fistulifera solaris. It holds 19 reactions and 30 genes.

1. 3-oxo-(11Z)-icos-11-enoyl-CoA synthase (RXN-13322)
   malonyl-CoA + oleoyl-CoA + H+ => (11Z)-3-oxoicosa-11-enoyl-CoA + CO2 + CoA  (cytosol)
   Genes: (FisN_9Hh050 and FisN_9Lh050) or (FisN_19Lh182 and FisN_19Lh180 and FisN_19Hh181 and FisN_19Lh181 and FisN_19Hh180 and FisN_19Hh182) or (FisN_20Lh154 and FisN_20Hh154) or (FisN_8Lh102 and FisN_8Hh102) or (FisN_9Hh354 and FisN_9Lh354) or (FisN_5Hh313 and FisN_5Lh313)

2. RXN-14484
   (11Z)-3-oxoicosa-11-enoyl-CoA + NADPH + H+ => 3R-hydroxy-(11Z)-eicos-11-enoyl-CoA + NADP+  (cytosol)
   Genes: (FisN_12Hh227 and FisN_12Lh227) or (FisN_18Hh181 and FisN_18Lh181)

3. RXN-14486
   (2E,11Z)-icosa-2,11-dienoyl-CoA + NADPH + H+ => NADP+ + (11Z)-icosenoyl-CoA  (cytosol)
   Genes: FisN_10Lh098 and FisN_10Hh098

4. RXN-16158
   (11Z)-icosenoyl-CoA + a glycerolipid <=> a [glycerolipid]-(11Z)-eicosenoate + CoA  (cytosol)
   Genes: FisN_9Hu149 and FisN_9Lu163

5. oleoyl-CoA 12-hydroxylase (RXN-14488)
   a [glycerolipid]-(11Z)-eicosenoate + 2 a ferrocytochrome b5 + dioxygen + 2 H+ => a [glycerolipid]-lesquerolate + 2 a ferricytochrome b5 + H2O  (cytosol)
   Genes: (FisN_24Lh059 and FisN_24Hh059) or (FisN_15Lh096 and FisN_15Hh096) or (FisN_10Hh205 and FisN_10Lh205)

6. RXN-14491
   a [glycerolipid]-lesquerolate + dioxygen + 2 a ferrocytochrome b5 + 2 H+ => a [glycerolipid]-auricolate + 2 H2O + 2 a ferricytochrome b5  (cytosol)
   Genes: (FisN_10Hh205 and FisN_10Lh205) or (FisN_24Lh059 and FisN_24Hh059)

7. RXN-16157
   auricoloyl-CoA + a glycerolipid <=> a [glycerolipid]-auricolate + CoA  (cytosol)
   Genes: FisN_9Hu149 and FisN_9Lu163

8. 3-oxo-lesqueroloyl-CoA synthase (RXN-14492)
   malonyl-CoA + ricinoleoyl-CoA + H+ => 3-oxo-lesqueroloyl-CoA + CoA + CO2  (cytosol)
   Genes: (FisN_19Lh182 and FisN_19Lh180 and FisN_19Hh181 and FisN_19Lh181 and FisN_19Hh180 and FisN_19Hh182) or (FisN_9Hh050 and FisN_9Lh050) or (FisN_8Lh102 and FisN_8Hh102) or (FisN_20Lh154 and FisN_20Hh154) or (FisN_9Hh354 and FisN_9Lh354) or (FisN_5Hh313 and FisN_5Lh313)

9. 3-oxo-lesqueroloyl-CoA reductase (RXN-14493)
   3-oxo-lesqueroloyl-CoA + NADPH + H+ => 3R-hydroxy-lesqueroloyl-CoA + NADP+  (cytosol)
   Genes: (FisN_12Hh227 and FisN_12Lh227) or (FisN_18Hh181 and FisN_18Lh181)

10. trans-lesqueroloyl-CoA reductase (RXN-14495)
   trans-lesqueroloyl-CoA + NADPH + H+ => lesqueroloyl-CoA + NADP+  (cytosol)
   Genes: FisN_10Lh098 and FisN_10Hh098

11. RXN-16152
   lesqueroloyl-CoA + a glycerolipid => a [glycerolipid]-lesquerolate + CoA  (cytosol)
   Genes: FisN_9Hu149 and FisN_9Lu163

12. RXN-16150
   densipoloyl-CoA + a glycerolipid <=> a [glycerolipid]-densipolate + CoA  (cytosol)
   Genes: FisN_9Hu149 and FisN_9Lu163

13. RXN-16151
   ricinoleoyl-CoA + a glycerolipid <=> a [glycerolipid]-ricinoleate + CoA  (cytosol)
   Genes: FisN_9Hu149 and FisN_9Lu163

14. RXN-16149
   a [glycerolipid]-ricinoleate + dioxygen + 2 a ferrocytochrome b5 + 2 H+ => a [glycerolipid]-densipolate + 2 H2O + 2 a ferricytochrome b5  (cytosol)
   Genes: (FisN_24Lh059 and FisN_24Hh059) or (FisN_10Hh205 and FisN_10Lh205)

15. RXN-16153
   malonyl-CoA + densipoloyl-CoA + H+ => 3-oxoauricoloyl-CoA + CoA + CO2  (cytosol)
   Genes: (FisN_9Hh050 and FisN_9Lh050) or (FisN_19Lh182 and FisN_19Lh180 and FisN_19Hh181 and FisN_19Lh181 and FisN_19Hh180 and FisN_19Hh182) or (FisN_5Hh313 and FisN_5Lh313) or (FisN_9Hh354 and FisN_9Lh354) or (FisN_20Lh154 and FisN_20Hh154) or (FisN_8Lh102 and FisN_8Hh102)

16. RXN-16154
   3-oxoauricoloyl-CoA + NADPH + H+ => (3R)-hydroxy-auricoloyl-CoA + NADP+  (cytosol)
   Genes: (FisN_12Hh227 and FisN_12Lh227) or (FisN_18Hh181 and FisN_18Lh181)

17. RXN-16156
   (2E,11Z,17Z)-14R-hydroxy-icosa-11,17-trienoyl-CoA + NADPH + H+ => auricoloyl-CoA + NADP+  (cytosol)
   Genes: FisN_10Lh098 and FisN_10Hh098

18. RXN-9670
   oleoyl-CoA + a glycerolipid <=> a [glycerolipid]-oleate + CoA  (cytosol)
   Genes: FisN_9Hu149 and FisN_9Lu163

19. RXN-16148
   a [glycerolipid]-oleate + dioxygen + 2 a ferrocytochrome b5 + 2 H+ => a [glycerolipid]-ricinoleate + H2O + 2 a ferricytochrome b5  (cytosol)
   Genes: (FisN_10Hh205 and FisN_10Lh205) or (FisN_24Lh059 and FisN_24Hh059) or (FisN_15Lh096 and FisN_15Hh096)